Gut microbiome atlas model msp_1463: Phosphonate and phosphinate metabolism
Organism: unclassified Succinivibrionaceae (metagenomic species pangenome msp_1463)
3 reactions.
The model file names no subsystems; reactions are grouped by the subsystem or pathway that their identifiers have in BiGG, VMH, KEGG or MetaCyc, so a group may be only a fragment of its pathway.

1. Phosphoenolpyruvate 2,3-phosphonomutase, EC 5.4.2.9
   Phosphoenolpyruvate → H+ + 3-Phosphonopyruvate  (cytosol)

2. (2-Aminoethyl)phosphonate:pyruvate aminotransferase, EC 2.6.1.37
   Pyruvate + Ciliatine ⇌ L-Alanine + Phosphonoacetaldehyde  (cytosol)

3. acetyl-CoA:demethylphosphinothricin N-acetyltransferase, EC 2.3.1.-, 2.3.1.183
   Acetyl-CoA + Demethylphosphinothricin ⇌ CoA + N-Adpt  (cytosol)